Organism: Oryza glaberrima
Source: OglaberrimaCyc enzyme list, placed on PMN pathways by enzyme name (computationally predicted pathway/genome database)

Reaction steps:
1. a [glycerolipid]-linoleate + 2 reduced ferredoxin [iron-sulfur] cluster + dioxygen + 2 H+ => a [glycerolipid]-α-linolenate + 2 oxidized ferredoxin [iron-sulfur] cluster + 2 H2O (EC 1.14.19.35)
   enzyme: linolenoyl-lipid 15-desaturase, encoded by ORGLA12G0000200, ORGLA11G0003400, ORGLA07G0217700
2. a [glycerolipid]-linoleate + 2 ferrocytochrome b5 + dioxygen + 2 H+ => a [glycerolipid]-α-linolenate + 2 ferricytochrome b5 + 2 H2O (EC 1.14.19.25)
   enzyme: linolenoyl-lipid 15-desaturase, encoded by ORGLA12G0000200, ORGLA11G0003400, ORGLA07G0217700

Genes (3): ORGLA12G0000200, ORGLA11G0003400, ORGLA07G0217700

This is the pathway α-linolenate biosynthesis I (plants and red algae)

Identifier: PWY-5997
Pathway class: α-Linolenate Biosynthesis
Linked pathways: a [glycerolipid]-α-linolenate -> arachidonate biosynthesis I (6-desaturase, lower eukaryotes)
Evidence in the reference record: computational

Summary (from the reference record of this pathway):
General Background α-linolenate (often refferred to as simply linolenate) is a polyunsaturated fatty acid (18:3) that is an important constituent of plant membranes. It is also known as an ω-3 fatty acid, referring to the position of the first double bond from the methyl end of the fatty acid. Seed oils are the richest sources of α-linolenate, especially those of rapeseed (canola), soybeans, walnuts, flaxseed (Linseed), perilla, chia and hemp. It is also common in the lipids that are found in thylakoid membranes in the green leaves of broadleaf plants, and in cyanobacteria and alga [PMID 4621688, 414660]. α-linolenate is an essential fatty acid for animals, and is considered an essential dietary requirement for all mammals. About This Pathway In all plant tissues, the major glycerolipids are first synthesized using only palmityl (16:0) and oleoyl (18:1) acyl groups, the products of the plastidic saturated fatty acid synthesis (see palmitate biosynthesis II (bacteria and plants), stearate biosynthesis II (plants) and oleate biosynthesis I (plants)). Subsequent desaturation of the fatty acids to the highly unsaturated forms typical of the membranes of plant cells is carried while they are already attached to lipids. Most of the oleoyl-[acp] is released from the [acp]-moiety and exported from the plastid to the endoplasmic reticulum (ER), and is converted to oleoyl-CoA in the process by the plastidic acyl-CoA synthetase. The oleoyl-CoA is incorporated into lipids, forming a 1,2-diacyl-sn-glycerol-3-phosphate, a diacylglycerol, and a phosphatidylcholine. Further desaturation of the oleoyl groups to linoleoyl groups in the ER occurrs while incorporated into lipids. The first step, which produces a lipid linoleoyl group, is catalyzed by the fatty acyl Δ15 desaturase (endoplasmic reticulum), encoded by the FAD2 gene. The second step, which produces a lipid α-linolenoyl group, is catalyzed by the FAD3-encoded fatty acyl Δ15 desaturase (endoplasmic reticulum). A smaller portion of the oleoyl-[acp] molecules can be incorporated into a 1,2-diacyl-sn-glycerol-3-phosphate and a diacylglycerol within the chloroplast. In this case, the desaturation to a lipid linoleoyl group occurs by a plastidic desaturase, which is encoded by the FAD6 gene, and further desaturation into a lipid α-linolenoyl group is catalyzed by two plastidic desaturases, encoded by the FAD7 and FAD8 genes [PMID 12232435, 11814526].
